Thiamine biosynthesis in Parabacteroides distasonis ATCC 8503

Genome GCF_000012845.1 (Bacteroidota); 5 of 11 orthologous groups present.

- ThiC, 4-amino-2-methyl-5-hydroxymethylpyrimidine (HMP) synthase ThiC (COG0422; EC 4.1.99.17): BDI_RS05310 (WP_011966300.1, 565 aa)
- ThiD, Hydroxymethylpyrimidine/phosphomethylpyrimidine kinase (COG0351; EC 2.7.1.49;EC 2.7.4.7): BDI_RS05325 (WP_011966303.1, 282 aa)
- ThiE, Thiamine monophosphate synthase (COG0352; EC 2.5.1.3): BDI_RS05315 (WP_011966301.1, 242 aa), BDI_RS05320 (WP_011966302.1, 198 aa)
- ThiL, Thiamine monophosphate kinase (COG0611; EC 2.7.4.16): BDI_RS19750 (WP_005858417.1, 342 aa)
- ThiN, Thiamine pyrophosphokinase (COG1564; EC 2.7.6.2): BDI_RS17640 (WP_005859406.1, 219 aa)
Not found in this genome: ThiS (COG2104), ThiI (COG0301), ThiG (COG2022), ThiH (COG1060), ThiM (COG2145), ThiR (COG1992)
